# CEBPB
Organism: Homo sapiens
Modification: phosphorylation
Evidence: text mining, prediction, high-throughput screens or automatic expansion of pathway diagrams; not curated as such by hand; the effect may be indirect
Protein name: CCAAT/enhancer-binding protein beta

Proteins and sites reported downstream:
1. CEBPB: Thr235 [Sparser; PMID 26117538]
2. MAPT: Ser519 [REACH; PMID 28280340]